One subsystem of EMBL GEMs Roseovarius mucosus SMR3, a genome-scale metabolic model of Roseovarius mucosus SMR3: 11 reactions and 8 genes.
The model file names no subsystems; reactions are grouped by the subsystem or pathway that their identifiers have in BiGG, VMH, KEGG or MetaCyc, so a group may be only a fragment of its pathway.

- H2O + Two linked disacharide pentapeptide and tripeptide murein units (uncrosslinked, middle of chain) → D-Alanine + Two linked disacharide tetrapeptide and tripeptide murein units (uncrosslinked, middle of chain) in the periplasm. Murein D,D-carboxypeptidase (murein5p3p) (periplasm) (EC 3.4.16.4), encoded by WP_037298006.1 or WP_081508073.1 or WP_081508272.1.
- 2 Undecaprenyl-diphospho-N-acetylmuramoyl-(N-acetylglucosamine)-L-ala-D-glu-meso-2,6-diaminopimeloyl-D-ala-D-ala [cytosol] → 2 H+ [cytosol] + 2 Undecaprenyl diphosphate [cytosol] + Two linked disacharide pentapeptide murein units (uncrosslinked, middle of chain) [periplasm]. Murein polymerizing transglycosylase, encoded by WP_037297660.1 or WP_081506831.1 or WP_081508257.1.
- Two linked disacharide pentapeptide murein units (uncrosslinked, middle of chain) → D-Alanine + Two disacharide linked murein units, pentapeptide crosslinked tetrapeptide (A2pm->D-ala) (middle of chain) in the periplasm. Murein crosslinking transpeptidase 1A:(A2pm->D-ala) (periplasm), encoded by WP_008279235.1 or WP_081508257.1.
- H2O + Two disacharide linked murein units, pentapeptide crosslinked tetrapeptide (A2pm->D-ala) (middle of chain) → D-Alanine + Two disacharide linked murein units, tetrapeptide corsslinked tetrapeptide (A2pm->D-ala) (middle of chain) in the periplasm. Murein D,D-carboxypeptidase (murein5px4p) (periplasm) (EC 3.4.16.4), encoded by WP_037298006.1 or WP_081508073.1 or WP_081508272.1.
- Two linked disacharide pentapeptide murein units (uncrosslinked, middle of chain) → D-Alanyl-D-alanine + Two disacharide linked murein units, pentapeptide corsslinked tripeptide (A2pm->A2pm) (middle of chain) in the periplasm. Murein crosslinking transpeptidase 1B:(A2pm->A2pm) (periplasm), encoded by WP_008279235.1.
- H2O + Two disacharide linked murein units, pentapeptide corsslinked tripeptide (A2pm->A2pm) (middle of chain) → D-Alanyl-D-alanine + Two disacharide linked murein units, tripeptide crosslinked tripeptide (A2pm->A2pm) (middle of chain) in the periplasm. Murein L,D-carboxypeptidase (murein5px3p) (periplasm) (EC 3.4.17.13), no gene assigned.
- H2O + Two linked disacharide pentapeptide murein units (uncrosslinked, middle of chain) → D-Alanine + Two linked disacharide pentapeptide and tetrapeptide murein units (uncrosslinked, middle of chain) in the periplasm. Murein D,D-carboxypeptidase (murein5p5p) (periplasm) (EC 3.4.16.4), encoded by WP_037298006.1 or WP_081508073.1 or WP_081508272.1.
- H2O + Two linked disacharide pentapeptide and tetrapeptide murein units (uncrosslinked, middle of chain) → D-Alanine + Two linked disacharide tetrapeptide murein units (uncrosslinked, middle of chain) in the periplasm. Murein D,D-carboxypeptidase (murein5p4p) (periplasm) (EC 3.4.16.4), encoded by WP_037298006.1 or WP_081508073.1 or WP_081508272.1.
- Undecaprenyl-diphospho-N-acetylmuramoyl-(N-acetylglucosamine)-L-ala-D-glu-meso-2,6-diaminopimeloyl-D-ala-D-ala [cytosol] + Two linked disacharide pentapeptide murein units (uncrosslinked, middle of chain) [periplasm] → H+ [cytosol] + Undecaprenyl diphosphate [cytosol] + Three linked disacharide pentapeptide murein units (uncrosslinked, middle of chain) [periplasm]. Murein polymerizing transglycosylase 2 (three linked units), encoded by WP_081507307.1.
- Three linked disacharide pentapeptide murein units (uncrosslinked, middle of chain) → 2 D-Alanine + Three disacharide linked murein units (pentapeptide crosslinked tetrapeptide (A2pm->D-ala) tetrapeptide corsslinked tetrapeptide (A2pm->D-ala)) (middle of chain) in the periplasm. Murein crosslinking transpeptidase 1A:(A2pm->D-ala) (periplasm), encoded by WP_008279235.1 or WP_081508257.1.
- H2O + Three disacharide linked murein units (pentapeptide crosslinked tetrapeptide (A2pm->D-ala) tetrapeptide corsslinked tetrapeptide (A2pm->D-ala)) (middle of chain) → D-Alanine + Three disacharide linked murein units (tetrapeptide crosslinked tetrapeptide (A2pm->D-ala) & tetrapeptide corsslinked tetrapeptide (A2pm->D-ala)) (middle of chain) in the periplasm. Murein D,D-carboxypeptidase (murein5px4px4p) (periplasm) (EC 3.4.16.4), encoded by WP_037298006.1 or WP_081508073.1 or WP_081508272.1.

Subsystem: Murein Biosynthesis